Alpha-ribazole biosynthesis in Sedimentitalea nanhaiensis

Class: Nucleoside biosynthesis. Proteins placed by automatic annotation (unreviewed entries).

Sub-pathway: alpha-ribazole from 5,6-dimethylbenzimidazole
Step 1 of 2: nicotinate-nucleotide--dimethylbenzimidazole phosphoribosyltransferase (EC 2.4.2.21). Genes: cobT (SAMN05216236_10579, A0A1I6ZZ47)
  5,6-dimethylbenzimidazole + nicotinate beta-D-ribonucleotide = alpha-ribazole 5'-phosphate + nicotinate + H(+) [RHEA:11196]
